Protein lipoylation via endogenous pathway in Pseudoduganella ginsengisoli

Class: Protein modification. Proteins placed by automatic annotation (unreviewed entries).

Sub-pathway: protein N(6)-(lipoyl)lysine from octanoyl-[acyl-carrier-protein]
Step 1 of 2: lipoyl(octanoyl) transferase (EC 2.3.1.181). Genes: lipB (GM668_12780, A0A6L6Q013)
  octanoyl-[ACP] + L-lysyl-[protein] = N(6)-octanoyl-L-lysyl-[protein] + holo-[ACP] + H(+) [RHEA:17665]
Step 2 of 2: lipoyl synthase (EC 2.8.1.8). Genes: lipA (GM668_12785, A0A6L6Q0U4)
  [[Fe-S] cluster scaffold protein carrying a second [4Fe-4S](2+) cluster] + N(6)-octanoyl-L-lysyl-[protein] + 2 oxidized [2Fe-2S]-[ferredoxin] + 2 S-adenosyl-L-methionine + 4 H(+) = [[Fe-S] cluster scaffold protein] + N(6)-[(R)-dihydrolipoyl]-L-lysyl-[protein] + 4 Fe(3+) + 2 hydrogen sulfide + 2 5'-deoxyadenosine + 2 L-methionine + 2 reduced [2Fe-2S]-[ferredoxin] [RHEA:16585]
